Organism: Allium sativum
Source: MapMan bin assignment (PLAZA 5.0)

Genes assigned to this bin (1):
- Asa5G01988

MapMan bin: RNA processing > organelle machinery > RNA modification > C-to-U RNA editing > PPR-type RNA editing factor activities > RNA editing factor (ELI1)
Identifier: 16.11.3.3.4.47
Parent bin: RNA processing > organelle machinery > RNA modification > C-to-U RNA editing > PPR-type RNA editing factor activities
